MapMan bin: Protein modification > phosphorylation > CMGC protein kinase superfamily > CDK protein kinase families > protein kinase (CDKD/CDK7)
Species: Schrenkiella parvula
Database: MapMan bin assignment (PLAZA 5.0)
Identifier: 18.4.3.1.4
Parent bin: Protein modification > phosphorylation > CMGC protein kinase superfamily > CDK protein kinase families

Genes assigned to this bin (3):
- Sp1g16070
- Sp5g28870
- Sp5g21710
